TCA cycle in Algicella marina 9Alg 56

Genome GCF_009931615.1 (Alphaproteobacteria); 14 of 16 orthologous groups present.

- GltA, Citrate synthase (COG0372; EC 2.3.3.16): GO499_RS01020 (WP_161860430.1, 270 aa), GO499_RS05710 (WP_161861292.1, 432 aa), GO499_RS06615 (WP_161861463.1, 377 aa)
  oxaloacetate + acetyl-CoA + H2O = citrate + CoA + H(+)
- AcnA, Aconitase A (COG1048; EC 4.2.1.3): GO499_RS02640 (WP_161860734.1, 925 aa)
  citrate = D-threo-isocitrate
- AcnB, Aconitase B (COG1049; EC 4.2.1.3): GO499_RS03970 (WP_161860972.1, 930 aa)
  citrate = D-threo-isocitrate
- Icd, Isocitrate dehydrogenase (COG0538; EC 1.1.1.42): GO499_RS06460 (WP_161861434.1, 404 aa)
  D-threo-isocitrate + NADP(+) = 2-oxoglutarate + CO2 + NADPH
- IcdM, Isocitrate dehydrogenase (COG2838; EC 1.1.1.42): GO499_RS08155 (WP_161861739.1, 735 aa)
  D-threo-isocitrate + NADP(+) = 2-oxoglutarate + CO2 + NADPH
- LeuB, Isocitrate dehydrogenase (COG0473; EC 1.1.1.42): GO499_RS14550 (WP_161862856.1, 363 aa), GO499_RS15235 (WP_161862980.1, 368 aa)
  D-threo-isocitrate + NADP(+) = 2-oxoglutarate + CO2 + NADPH
- SucA, 2-oxoglutarate dehydrogenase complex, dehydrogenase (E1) component (COG0567; EC 1.2.4.2): GO499_RS14380 (WP_161862824.1, 985 aa)
  N(6)-[(R)-lipoyl]-L-lysyl-[protein] + 2-oxoglutarate + H(+) = N(6)-[(R)-S(8)-succinyldihydrolipoyl]-L-lysyl-[protein] + CO2
- SucD, Succinyl-CoA synthetase, alpha subunit (COG0074; EC 6.2.1.5): GO499_RS02830 (WP_161860768.1, 292 aa), GO499_RS03745 (WP_161860929.1, 294 aa), GO499_RS14370 (WP_161862822.1, 293 aa)
  succinate + ATP + CoA = succinyl-CoA + ADP + phosphate
- SucC, Succinyl-CoA synthetase, beta subunit (COG0045; EC 6.2.1.5): GO499_RS02825 (WP_161860767.1, 386 aa), GO499_RS03740 (WP_161860928.1, 399 aa), GO499_RS14360 (WP_161862820.1, 397 aa)
  succinate + ATP + CoA = succinyl-CoA + ADP + phosphate
- SdhA, Succinate dehydrogenase, flavoprotein subunit (COG1053; EC 1.3.5.1): GO499_RS14310 (WP_161862810.1, 602 aa)
  a quinone + succinate = fumarate + a quinol
- SdhB/FrdB, Succinate dehydrogenase, Fe-S protein subunit (COG0479; EC 1.3.5.1): GO499_RS14295 (WP_161862807.1, 259 aa)
  a quinone + succinate = fumarate + a quinol
- FumC, Fumarase hydratase, class II (COG0114; EC 4.2.1.2): GO499_RS05000 (WP_161861163.1, 464 aa)
  (S)-malate = fumarate + H2O
- Mdh, Malate dehydrogenase (COG0039; EC 1.1.1.37): GO499_RS14355 (WP_161862819.1, 320 aa)
  (S)-malate + NAD(+) = oxaloacetate + NADH + H(+)
- AllD, Malate dehydrogenase (COG2055; EC 1.1.1.37): GO499_RS07045 (WP_161861536.1, 337 aa)
  (S)-malate + NAD(+) = oxaloacetate + NADH + H(+)
Not found in this genome: TtdA (COG1951), FumA (COG1838)
